Limonene and pinene degradation in unclassified Sutterellaceae (metagenomic species pangenome msp_0937)
Subsystem of Gut microbiome atlas model msp_0937, a genome-scale metabolic model of unclassified Sutterellaceae (metagenomic species pangenome msp_0937). It holds 4 reactions.
The model file names no subsystems; reactions are grouped by the subsystem or pathway that their identifiers have in BiGG, VMH, KEGG or MetaCyc, so a group may be only a fragment of its pathway.

- H2O + NAD + Perillaldehyde → NADH + 2 H+ + Perillic acid in the cytosol. Aldehyde:NAD+ oxidoreductase (EC 1.2.1.3), no gene assigned.
- H2O + cis-2-Methyl-5-isopropylhexa-2,5-dienoyl-CoA ⇌ 3-Hydroxy-2,6-dimethyl-5-methylene-heptanoyl-CoA in the cytosol. cis-2-Methyl-5-isopropylhexa-2,5-dienoyl-CoA hydro-lyase (EC 4.2.1.17), no gene assigned.
- H2O + trans-2-Methyl-5-isopropylhexa-2,5-dienoyl-CoA ⇌ 3-Hydroxy-2,6-dimethyl-5-methylene-heptanoyl-CoA in the cytosol. trans-2-Methyl-5-isopropylhexa-2,5-dienoyl-CoA hydro-lyase (EC 4.2.1.17), no gene assigned.
- H2O + (4S,7R)-4-Isopropenyl-7-methyl-2-oxo-oxepanone → (3S)-6-Hydroxy-3-isopropenyl-heptanoate in the cytosol. 4-isopropenyl-7-methyloxepan-2-one lactonohydrolase (EC 3.1.1.83), no gene assigned.